Pathway: Bacterial chemotaxis - Metabacillus rhizosphaerae
KEGG pathway mrl02030
Organism: Metabacillus rhizosphaerae (Prokaryotes > Bacteria > Bacilli > Metabacillus)
The steps and any description are KEGG's general ones. This genome's genes are matched to them by orthology.
Class: Cellular Processes > Cell motility

[Interactions and regulation (reference wiring, genes placed by orthology)]
* WCV66_00790 [cheA]/WCV66_18875 [cheA]/WCV66_19705 [cheA] activates WCV66_19185 [cheY]/WCV66_19755 [cheY], WCV66_19710 [cheB] and WCV66_21170 [cheV] by phosphorylation.
* WCV66_19710 [cheB] activates and inhibits WCV66_03830 [mcp] group (WCV66_03830 [mcp], WCV66_04790 [mcp], WCV66_08900 [mcp], WCV66_10115 [mcp], WCV66_11885 [mcp], WCV66_14655 [mcp], WCV66_18265 [mcp]) by demethylation.
* WCV66_03830 [mcp] group activates the complex of WCV66_12830 [cheW]/WCV66_19700 [cheW] + WCV66_00790 [cheA]/WCV66_18875 [cheA]/WCV66_19705 [cheA].
* WCV66_19185 [cheY]/WCV66_19755 [cheY] acts indirectly on the complex of fliY + fliM + fliG.
* WCV66_19185 [cheY]/WCV66_19755 [cheY] dissociates from WCV66_19695 [cheC].
* WCV66_19695 [cheC] binds WCV66_19690 [cheD].
* WCV66_19690 [cheD] activates WCV66_03830 [mcp] group.
* The complex of fliY + fliM + fliG acts indirectly on the complex of motA + motB.
* WCV66_00785 [cheR]/WCV66_13390 [cheR]/WCV66_18870 [cheR] activates and inhibits WCV66_03830 [mcp] group by methylation.
* fliY inhibits WCV66_19185 [cheY]/WCV66_19755 [cheY] by dephosphorylation.
* D-Ribose activates WCV66_00775 [rbsB] group (WCV66_00775 [rbsB], WCV66_06425 [rbsB], WCV66_22060 [rbsB], WCV66_23785 [rbsB], WCV66_24035 [rbsB], WCV66_24040 [rbsB], WCV66_24885 [rbsB], WCV66_25180 [rbsB], WCV66_25210 [rbsB], WCV66_25245 [rbsB], WCV66_25325 [rbsB], WCV66_25345 [rbsB]).

[Genes]
* WCV66_03830: methyl-accepting chemotaxis protein [K03406]
* WCV66_04790: methyl-accepting chemotaxis protein [K03406]
* WCV66_08900: methyl-accepting chemotaxis protein [K03406]
* WCV66_10115: methyl-accepting chemotaxis protein [K03406]
* WCV66_11885: methyl-accepting chemotaxis protein [K03406]
* WCV66_14655: methyl-accepting chemotaxis protein [K03406]
* WCV66_18265: methyl-accepting chemotaxis protein [K03406]
* WCV66_00775: sugar ABC transporter substrate-binding protein [K10439]
* WCV66_06425: ABC transporter substrate-binding protein [K10439]
* WCV66_22060: substrate-binding domain-containing protein [K10439]
* WCV66_23785: sugar ABC transporter substrate-binding protein [K10439]
* WCV66_24035: ABC transporter substrate-binding protein [K10439]
* WCV66_24040: sugar ABC transporter substrate-binding protein [K10439]
* WCV66_24885: sugar ABC transporter substrate-binding protein [K10439]
* WCV66_25180: substrate-binding domain-containing protein [K10439]
* WCV66_25210: substrate-binding domain-containing protein [K10439]
* WCV66_25245: substrate-binding domain-containing protein [K10439]
* WCV66_25325: sugar ABC transporter substrate-binding protein [K10439]
* WCV66_25345: substrate-binding domain-containing protein [K10439]
* WCV66_00790: response regulator [K03407; EC 2.7.13.3]
* WCV66_18875: ATP-binding protein [K03407; EC 2.7.13.3]
* WCV66_19705: chemotaxis protein CheA [K03407; EC 2.7.13.3]
* WCV66_12830: chemotaxis protein CheW [K03408]
* WCV66_19700: chemotaxis protein CheW [K03408]
* WCV66_19185: response regulator [K03413]
* WCV66_19755: response regulator [K03413]
* WCV66_19695: chemotaxis protein CheC [K03410]
* WCV66_19710: chemotaxis response regulator protein-glutamate methylesterase [K03412; EC 3.1.1.61, 3.5.1.44]
* WCV66_21170: chemotaxis protein [K03415]
* WCV66_19690: chemotaxis protein CheD [K03411; EC 3.5.1.44]
* WCV66_00785: protein-glutamate O-methyltransferase CheR [K00575; EC 2.1.1.80]
* WCV66_13390: protein-glutamate O-methyltransferase CheR [K00575; EC 2.1.1.80]
* WCV66_18870: protein-glutamate O-methyltransferase CheR [K00575; EC 2.1.1.80]
* fliG (WCV66_19815): (GenBank) flagellar motor switch protein FliG [K02410]
* fliM (WCV66_19765): (GenBank) flagellar motor switch protein FliM [K02416]
* fliY (WCV66_19760): (GenBank) flagellar motor switch phosphatase FliY [K02417]
* motA (WCV66_21455): (GenBank) flagellar motor stator protein MotA [K02556]
* motB (WCV66_21460): (GenBank) flagellar motor protein MotB [K02557]
* WCV66_05090
